Protein homeostasis > proteolysis > protease inhibitor activities > Kunitz protease inhibitor
Dioscorea dumetorum, MapMan bin assignment (PLAZA 5.0)

Identifier: 19.4.6.2
Parent bin: Protein homeostasis > proteolysis > protease inhibitor activities

Genes assigned to this bin (7):
- DDU548G0006
- DDU545G0001
- DDU477G0262
- DDU477G0305
- DDU407G0738
- DDU914G0028
- DDU407G0711
